Target: P3h1
Organism: Rattus norvegicus (translated from human by orthology)
Evidence: text mining, prediction, high-throughput screens or automatic expansion of pathway diagrams; not curated as such by hand
Identifier: A0A8I5ZYN5

Text-mined or predicted regulation:
Transcription factors without a cited paper, each regulates transcription of P3h1: A0A8I5ZMQ8, E2f4, Ets1, Tfap2c, Zfp263 [PAZAR, DoRothEA confidence D]; Egr1 [JASPAR, PAZAR, DoRothEA confidence C]; Nrf1 [ENCODE-proximal]